Pathway: Arginine biosynthesis - Trachypithecus francoisi (Francois's langur)
KEGG pathway tfn00220
Organism: Trachypithecus francoisi (Francois's langur) (Eukaryotes > Animals > Mammals > Primates)
Genes are placed on KEGG's reference pathway by orthology. The organism may not use every step.
Class: Metabolism > Amino acid metabolism

[Urea cycle (module M00029, complete in this genome)]
(1) Ammonia => Carbamoyl phosphate. 2 ATP + Ammonia + CO2 + H2O <=> 2 ADP + Orthophosphate + Carbamoyl phosphate (R00149, EC 6.3.4.16). Catalysed by carbamoyl-phosphate synthase (ammonia): CPS1 (117094576).
(2) Carbamoyl phosphate + L-Ornithine => L-Citrulline. Carbamoyl phosphate + L-Ornithine <=> Orthophosphate + L-Citrulline (R01398, EC 2.1.3.3). Catalysed by ornithine carbamoyltransferase: OTC (117078533).
(3) L-Citrulline + L-Aspartate => N-(L-Arginino)succinate. ATP + L-Citrulline + L-Aspartate <=> AMP + Diphosphate + N-(L-Arginino)succinate (R01954, EC 6.3.4.5). Catalysed by argininosuccinate synthase: 117064487, 117073064, ASS1 (117073287).
(4) N-(L-Arginino)succinate => L-Arginine + Fumarate. N-(L-Arginino)succinate <=> Fumarate + L-Arginine (R01086, EC 4.3.2.1). Catalysed by argininosuccinate lyase: ASL (117072920).
(5) L-Arginine => L-Ornithine + Urea. L-Arginine + H2O <=> L-Ornithine + Urea (R00551, EC 3.5.3.1). Catalysed by arginase: ARG2 (117069435), ARG1 (117097530).

[Ornithine-ammonia cycle (module M00978, partly present)]
(1) Ammonia => L-Glutamine. ATP + L-Glutamate + Ammonia <=> ADP + Orthophosphate + L-Glutamine (R00253, EC 6.3.1.2). Catalysed by glutamine synthetase: GLUL (117075840), 117099022.
(2) L-Glutamine => Carbamoyl phosphate. 2 ATP + L-Glutamine + HCO3- + H2O <=> 2 ADP + Orthophosphate + L-Glutamate + Carbamoyl phosphate (R00575, EC 6.3.5.5). Catalysed by carbamoyl-phosphate synthase / aspartate carbamoyltransferase / dihydroorotase: CAD (117062568).
(3) Carbamoyl phosphate => L-Citrulline. Reaction R01398 (OTC), as in step 2 of module M00029.
(4) L-Citrulline => N-(L-Arginino)succinate. Reaction R01954 (117064487, 117073064, ASS1), as in step 3 of module M00029.
(5) N-(L-Arginino)succinate => L-Arginine. Reaction R01086 (ASL), as in step 4 of module M00029.
(6) L-Arginine => CO2 + Ammonia. Reaction R13308. No gene is listed for this step.

[Further reactions]
* L-Glutamate => N-Acetyl-L-glutamate. Acetyl-CoA + L-Glutamate <=> CoA + N-Acetyl-L-glutamate (R00259, EC 2.3.1.1). Catalysed by N-acetylglutamate synthase: NAGS (117066899).
* N-Acetylornithine => L-Ornithine. N-Acetylornithine + H2O <=> Acetate + L-Ornithine (R00669, EC 3.5.1.14). Catalysed by aminoacylase: ACY1 (117082568).
* L-Glutamate <=> Ammonia. L-Glutamate + NAD+ + H2O <=> 2-Oxoglutarate + Ammonia + NADH + H+ (R00243, EC 1.4.1.3). Catalysed by glutamate dehydrogenase (NAD(P)+): 117065949, 117082370, 117082385, 117094679.
* L-Glutamate <=> Ammonia. L-Glutamate + NADP+ + H2O <=> 2-Oxoglutarate + Ammonia + NADPH + H+ (R00248, EC 1.4.1.3). Catalysed by glutamate dehydrogenase (NAD(P)+): 117065949, 117082370, 117082385, 117094679.
* L-Arginine <=> L-Citrulline. 2 L-Arginine + 4 Oxygen + 3 NADPH + 3 H+ <=> 2 Nitric oxide + 2 L-Citrulline + 3 NADP+ + 4 H2O (R00557, EC 1.14.13.39). Catalysed by nitric-oxide synthase, brain: NOS1 (117089332); nitric-oxide synthase, inducible: NOS2 (117067605); nitric-oxide synthase, endothelial: NOS3 (117072600).
* L-Glutamine => Ammonia. L-Glutamine + H2O <=> L-Glutamate + Ammonia (R00256, EC 3.5.1.2, 6.3.5.5). Catalysed by glutaminase: GLS2 (117089924), GLS (117094714); carbamoyl-phosphate synthase / aspartate carbamoyltransferase / dihydroorotase: CAD.
* 2-Oxoglutarate => L-Glutamate. L-Alanine + 2-Oxoglutarate <=> Pyruvate + L-Glutamate (R00258, EC 2.6.1.2). Catalysed by alanine transaminase: GPT (117079330), GPT2 (117087740).
* 2-Oxoglutarate => L-Glutamate. L-Aspartate + 2-Oxoglutarate <=> Oxaloacetate + L-Glutamate (R00355, EC 2.6.1.1). Catalysed by aspartate aminotransferase, cytoplasmic: GOT1 (117068718), GOT1L1 (117092261); aspartate aminotransferase, mitochondrial: 117062085, GOT2 (117087885).

[Modules complete in this genome]
* Urea cycle (M00029)
* Arginine biosynthesis, ornithine => arginine (M00844)
